Pantothenate and CoA Biosynthesis (SMP0316324, PW321990)

Organism: Bacteroides clarus YIT 12056
Category: Metabolite Pathway / Metabolic
Propagated by homology from SMP0000848

Summary
The CoA biosynthesis requires compounds from two other pathways: aspartate metabolism and valine biosynthesis. It requires a Beta-Alanine and R-pantoate. The compound (R)-pantoate is generated in two reactions, as shown by the interaction of alpha-ketoisovaleric acid, 5,10 methylene-THF and water through a 3-methyl-2-oxobutanoate hydroxymethyltransferase resulting in a tetrahydrofolic acid and a 2-dehydropantoate. 2-dehydropantoate interacts with hydrogen through a NADPH driven acetohydroxy acid isomeroreductase resulting in the release of NADP and R-pantoate. On the other hand L-aspartic acid interacts with a hydrogen ion and gets decarboxylated through an Aspartate 1- decarboxylase resulting in a carbon dioxide and a Beta-alanine. Beta-alanine and R-pantoate interact with an ATP driven pantothenate synthetase resulting in pyrophosphate, AMP, hydrogen ion and pantothenic acid. Pantothenic acid is phosphorylated through a ATP-driven pantothenate kinase resulting in a ADP, a hydrogen ion and D-4'-Phosphopantothenate. The latter interacts with a CTP and a L-cysteine resulting in a fused 4'phosphopantothenoylcysteine decarboxylase and phosphopantothenoylcysteine synthetase resulting in a hydrogen ion, a pyrophosphate, a CMP and 4-phosphopantothenoylcysteine. The latter compound interacts with a hydrogen ion through a fused 4'-phosphopantothenoylcysteine decarboxylase and phosphopantothenoylcysteine synthetase resulting in the release of carbon dioxide and 4-phosphopantetheine. 4-phosphopantetheine reacts with ATP, hydrogen ion and an phosphopantetheine adenylyltransferase resulting in a release of pyrophosphate, and dephospho-CoA. Dephospho-CoA reacts with an ATP driven dephospho-CoA kinase resulting in a ADP , a hydrogen ion and a Coenzyme A. Dephospho-CoA also reacts with 2-(5''-triphosphoribosyl)-3'-dephosphocoenzyme-A synthase (citG) to form both adenine and 2'-(5-Triphosphoribosyl)-3'-dephospho-CoA. In this pathway, all enzymes are essential for the cell growth. Biosynthetic pathway for producing CoA is same for most organisms (with exception of differences in the functionality of involved enzymes). In plants, every step is catalyzed by monofunctional enzymes instead of biofunctional enzymes.

Reactions among these elements
1. 4'-phosphopantetheine + Adenosine triphosphate + Hydrogen Ion => Pyrophosphate + Dephospho-CoA; enzyme: phosphopantetheine adenylyltransferase
2. Dephospho-CoA + Adenosine triphosphate => Hydrogen Ion + Adenosine diphosphate + Coenzyme A; enzyme: dephospho-CoA kinase
3. L-Aspartic acid + Hydrogen Ion => Carbon dioxide + β-alanine; enzyme: aspartate 1-decarboxylase
4. β-Alanine + Adenosine triphosphate + (R)-pantoate => Adenosine monophosphate + Pyrophosphate + Hydrogen Ion + Pantothenic acid; enzyme: pantothenate synthetase
5. β-Alanine + Adenosine triphosphate => Adenosine monophosphate + Pyrophosphate + Hydrogen Ion; enzyme: pantothenate synthetase
6. α-Ketoisovaleric acid + 5,10-Methylene-THF + Water => Tetrahydrofolic acid + 2-dehydropantoate; enzyme: 3-methyl-2-oxobutanoate hydroxymethyltransferase

Compounds and other labels in the diagram
(R)-pantoate; 2'-(5-Triphosphoribosyl)-3'-dephospho-CoA; 2,3-Dihydroxyisovaleric acid; 2-dehydropantoate; 4'-phosphopantetheine; 4'-Phosphopantothenoylcysteine; 5,10-Methylene-THF; Adenine; Adenosine diphosphate; Adenosine monophosphate; Adenosine triphosphate; Aspartate; Carbon dioxide; Coenzyme A; Cytidine monophosphate; Cytidine triphosphate; D-4'-Phosphopantothenate; Dephospho-CoA; Hydrogen Ion; L-Aspartic acid; L-Cysteine; NADP; NADPH; Pantothenic acid; Pyrophosphate; Tetrahydrofolic acid; Water; α-Ketoisovaleric acid; β-Alanine